Pectin degradation in Ananas comosus

Class: Glycan metabolism. Proteins placed by automatic annotation (unreviewed entries).

Sub-pathway: 2-dehydro-3-deoxy-D-gluconate from pectin
Step 1 of 5: pectinesterase (EC 3.1.1.11). Genes: LOC109714351 (A0A199UME3), LOC109726284 (A0A199UMQ8), LOC109726156 (A0A199V6B7), LOC109704802 (A0A6P5ECR1), LOC109705951 (A0A6P5ELR2), LOC109706828 (A0A6P5EQ95), LOC109708440 (A0A6P5EQH8), LOC109708621 (A0A6P5ER69), LOC109708697 (A0A6P5ERD3), LOC109709025 (A0A6P5ESF5), LOC109709070 (A0A6P5ESM6), LOC109707820 (A0A6P5EUG4), LOC109709621 (A0A6P5EVJ1), LOC109710156 (A0A6P5EXA2), LOC109710221 (A0A6P5EXS0), LOC109708699 (A0A6P5EY79), LOC109710799 (A0A6P5F7B8), LOC109712682 (A0A6P5F7Q2), LOC109712683 (A0A6P5FFH9), LOC109716749 (A0A6P5FQD2), LOC109718894 (A0A6P5FY44), LOC109719159 (A0A6P5G0D7), LOC109717555 (A0A6P5G0U2), LOC109717898 (A0A6P5G170), LOC109717743 (A0A6P5G1R9), LOC109721078 (A0A6P5G667), LOC109722037 (A0A6P5GA26), LOC109724407 (A0A6P5GJG5), LOC109724100 (A0A6P5GKQ1), LOC109724380 (A0A6P5GLV0), LOC109725291 (A0A6P5GQ55), LOC109724089 (A0A6P5GQX4), LOC109725504 (A0A6P5GQY0), LOC109723933 (A0A6P5GRF5), LOC109726995 (A0A6P5GUV6), LOC109727511 (A0A6P5GX63), LOC109726350 (A0A6P5H0D1), LOC109727500 (A0A6P5H6Z7)
  [(1->4)-alpha-D-galacturonosyl methyl ester](n) + n H2O = [(1->4)-alpha-D-galacturonosyl](n) + n methanol + n H(+) [RHEA:22380]

Not placed at a step:
Other members. Genes: LOC109704620 (A0A6P5ECC9), LOC109708296 (A0A6P5EPF5), LOC109710289 (A0A6P5EX55), LOC109709239 (A0A6P5F0Q9), LOC109710171 (A0A6P5F4N6), LOC109713266 (A0A6P5F9I3), LOC109713703 (A0A6P5FB69), LOC109714347 (A0A6P5FE43), LOC109716089 (A0A6P5FM13), LOC109725645 (A0A6P5GRE7), LOC109728330 (A0A6P5HI40), LOC109728987 (A0A6P5HMH3)
